Peptidyl-diphthamide biosynthesis in Bicyclus anynana

Class: Protein modification. Proteins placed by automatic annotation (unreviewed entries).

Member: 2-(3-amino-3-carboxypropyl)histidine synthase (EC 2.5.1.108). Genes: LOC112055264 (A0A6J1P032)
  L-histidyl-[translation elongation factor 2] + S-adenosyl-L-methionine = 2-[(3S)-amino-3-carboxypropyl]-L-histidyl-[translation elongation factor 2] + S-methyl-5'-thioadenosine + H(+) [RHEA:36783]
Member: diphthine methyl ester synthase (EC 2.1.1.314). Genes: LOC112044307 (A0A6J1MSJ1)
  2-[(3S)-amino-3-carboxypropyl]-L-histidyl-[translation elongation factor 2] + 4 S-adenosyl-L-methionine = diphthine methyl ester-[translation elongation factor 2] + 4 S-adenosyl-L-homocysteine + 3 H(+) [RHEA:42652]
Other members. Genes: LOC112054220 (A0A6J1NPS8)
